Pathway: Ubiquinone and other terpenoid-quinone biosynthesis - Zymomonas mobilis subsp. mobilis CP4 = NRRL B-14023
KEGG pathway zmc00130
Organism: Zymomonas mobilis subsp. mobilis CP4 = NRRL B-14023 (Prokaryotes > Bacteria > Alphaproteobacteria > Zymomonas)
The steps and any description are KEGG's general ones. This genome's genes are matched to them by orthology.
Class: Metabolism > Metabolism of cofactors and vitamins

Ubiquinone (UQ), also called coenzyme Q, and plastoquinone (PQ) are electron carriers in oxidative phosphorylation and photosynthesis, respectively. The quinoid nucleus of ubiquinone is derived from the shikimate pathway; 4-hydroxybenzoate is directly formed from chorismate in bacteria, while it can be formed from either chorismate or tyrosine in yeast. The following biosynthesis of terpenoid moiety involves reactions of prenylation, decarboxylation, and three hydroxylations alternating with three methylations. The order of these reactions are somewhat different between bacteria and yeast. Phylloquinone (vitamin K1), menaquinone (vitamin K2), and tocopherol (vitamin E) are fat-soluble vitamins. Phylloquinone is a compound present in all photosynthetic plants serving as a cofactor for photosystem I-mediated electron transport. Menaquinone is an obligatory component of the electron-transfer pathway in bacteria.

Ubiquinone biosynthesis, O2-independent, prokaryotes, chorismate (+ polyprenyl-PP) => ubiquinol (module M00989, partly present):
1) Chorismate <=> 4-Hydroxybenzoate. Reaction R01302. No gene is listed for this step.
2) 4-Hydroxybenzoate + all-trans-Polyprenyl diphosphate => 4-Hydroxy-3-polyprenylbenzoate. all-trans-Polyprenyl diphosphate + 4-Hydroxybenzoate <=> 4-Hydroxy-3-polyprenylbenzoate + Diphosphate (R05000, EC 2.5.1.39). Catalysed by 4-hydroxybenzoate polyprenyltransferase: ubiA (A265_01710).
3) 4-Hydroxy-3-polyprenylbenzoate => 2-Polyprenylphenol. Reaction R04985. No gene is listed for this step.
4) 2-Polyprenylphenol => 2-Polyprenyl-6-hydroxyphenol. 2-Polyprenylphenol + Prephenate + Acceptor <=> 2-Polyprenyl-6-hydroxyphenol + Phenylpyruvate + CO2 + Reduced acceptor (R13439, EC 1.97.1.15). Catalysed by 2-(all-trans-polyprenyl)phenol 6-hydroxylase (prephenate) UbiU: yhbU (A265_01245); 2-(all-trans-polyprenyl)phenol 6-hydroxylase (prephenate) UbiV: A265_01246.
5) 2-Polyprenyl-6-hydroxyphenol => 2-Polyprenyl-6-methoxyphenol. 2-Polyprenyl-6-hydroxyphenol + S-Adenosyl-L-methionine <=> 2-Polyprenyl-6-methoxyphenol + S-Adenosyl-L-homocysteine (R08769, EC 2.1.1.222). Catalysed by 2-polyprenyl-6-hydroxyphenyl methylase / 3-demethylubiquinone-9 3-methyltransferase: ubiG (A265_01506).
6) 2-Polyprenyl-6-methoxyphenol => 2-Methoxy-6-all-trans-polyprenyl-1,4-benzoquinol. 2-Polyprenyl-6-methoxyphenol + Prephenate + Acceptor <=> 2-Methoxy-6-all-trans-polyprenyl-1,4-benzoquinol + Phenylpyruvate + CO2 + Reduced acceptor (R13440, EC 1.97.1.15). Catalysed by 2-(all-trans-polyprenyl)phenol 6-hydroxylase (prephenate) UbiU: yhbU; 2-(all-trans-polyprenyl)phenol 6-hydroxylase (prephenate) UbiV: A265_01246.
7) 2-Methoxy-6-all-trans-polyprenyl-1,4-benzoquinol => 5-Methoxy-2-methyl-3-(all-trans-polyprenyl)benzene-1,4-diol. S-Adenosyl-L-methionine + 2-Methoxy-6-all-trans-polyprenyl-1,4-benzoquinol <=> S-Adenosyl-L-homocysteine + 5-Methoxy-2-methyl-3-(all-trans-polyprenyl)benzene-1,4-diol (R09737, EC 2.1.1.201). Catalysed by demethylmenaquinone methyltransferase / 2-methoxy-6-polyprenyl-1,4-benzoquinol methylase: ubiE (A265_00145).
8) 5-Methoxy-2-methyl-3-(all-trans-polyprenyl)benzene-1,4-diol => 3-Demethylubiquinol. 5-Methoxy-2-methyl-3-(all-trans-polyprenyl)benzene-1,4-diol + Prephenate + Acceptor <=> 3-Demethylubiquinol + Phenylpyruvate + CO2 + Reduced acceptor (R13441, EC 1.97.1.15). Catalysed by 2-(all-trans-polyprenyl)phenol 6-hydroxylase (prephenate) UbiU: yhbU; 2-(all-trans-polyprenyl)phenol 6-hydroxylase (prephenate) UbiV: A265_01246.
9) 3-Demethylubiquinol => Ubiquinol. S-Adenosyl-L-methionine + 3-Demethylubiquinol <=> S-Adenosyl-L-homocysteine + Ubiquinol (R12657, EC 2.1.1.64). Catalysed by 2-polyprenyl-6-hydroxyphenyl methylase / 3-demethylubiquinone-9 3-methyltransferase: ubiG.

Ubiquinone biosynthesis, prokaryotes, chorismate (+ polyprenyl-PP) => ubiquinol (module M00117, partly present):
1) Chorismate <=> 4-Hydroxybenzoate. Reaction R01302. No gene is listed for this step.
2) 4-Hydroxybenzoate + all-trans-Polyprenyl diphosphate => 4-Hydroxy-3-polyprenylbenzoate. Reaction R05000 (ubiA), as in step 2 of module M00989.
3) 4-Hydroxy-3-polyprenylbenzoate => 2-Polyprenylphenol. Reaction R04985. No gene is listed for this step.
4) 2-Polyprenylphenol => 2-Polyprenyl-6-hydroxyphenol. Reaction R08768. No gene is listed for this step.
5) 2-Polyprenyl-6-hydroxyphenol => 2-Polyprenyl-6-methoxyphenol. Reaction R08769 (ubiG), as in step 5 of module M00989.
6) 2-Polyprenyl-6-methoxyphenol => 2-Methoxy-6-all-trans-polyprenyl-1,4-benzoquinol. 2-Polyprenyl-6-methoxyphenol + Oxygen <=> 2-Methoxy-6-all-trans-polyprenyl-1,4-benzoquinol + H2O (R12658, EC 1.14.13.-). Catalysed by 2-octaprenyl-6-methoxyphenol hydroxylase: ubiH (A265_01458).
7) 2-Methoxy-6-all-trans-polyprenyl-1,4-benzoquinol => 5-Methoxy-2-methyl-3-(all-trans-polyprenyl)benzene-1,4-diol. Reaction R09737 (ubiE), as in step 7 of module M00989.
8) 5-Methoxy-2-methyl-3-(all-trans-polyprenyl)benzene-1,4-diol => 3-Demethylubiquinol. 5-Methoxy-2-methyl-3-(all-trans-polyprenyl)benzene-1,4-diol + Reduced acceptor + Oxygen <=> 3-Demethylubiquinol + Acceptor + H2O (R12067, EC 1.14.99.60). Catalysed by 3-demethoxyubiquinol 3-hydroxylase: coq7 (A265_01492).
9) 3-Demethylubiquinol => Ubiquinol. Reaction R12657 (ubiG), as in step 9 of module M00989.

Further reactions:
  Demethylmenaquinol => Menaquinol. Demethylmenaquinol + S-Adenosyl-L-methionine <=> Menaquinol + S-Adenosyl-L-homocysteine (R09736, EC 2.1.1.163). Catalysed by demethylmenaquinone methyltransferase / 2-methoxy-6-polyprenyl-1,4-benzoquinol methylase: ubiE.
  Phylloquinone => Phylloquinol. Phylloquinone + NADH + H+ <=> Phylloquinol + NAD+ (R03816, EC 1.6.5.2). Catalysed by NAD(P)H dehydrogenase (quinone): wrbA (A265_00019).
  Links 2-Polyprenyl-3-methyl-6-methoxy-1,4-benzoquinone and 2-Polyprenyl-3-methyl-5-hydroxy-6-methoxy-1,4-benzoquinone. 2-Polyprenyl-3-methyl-6-methoxy-1,4-benzoquinone + Reduced acceptor + Oxygen <=> 2-Polyprenyl-3-methyl-5-hydroxy-6-methoxy-1,4-benzoquinone + Acceptor + H2O (R08775, EC 1.14.13.-). Catalysed by 3-demethoxyubiquinol 3-hydroxylase: coq7.
  Menaquinone => Menaquinol. Menaquinone + H+ + NADH <=> Menaquinol + NAD+ (R02964, EC 1.6.5.2). Catalysed by NAD(P)H dehydrogenase (quinone): wrbA.
  2-Polyprenyl-6-methoxyphenol + Oxygen <=> 2-Polyprenyl-6-methoxy-1,4-benzoquinone + H2O (R08773, EC 1.14.13.-). Catalysed by 2-octaprenyl-6-methoxyphenol hydroxylase: ubiH.
  2-Polyprenyl-6-methoxy-1,4-benzoquinone + S-Adenosyl-L-methionine <=> 2-Polyprenyl-3-methyl-6-methoxy-1,4-benzoquinone + S-Adenosyl-L-homocysteine (R08774). Catalysed by demethylmenaquinone methyltransferase / 2-methoxy-6-polyprenyl-1,4-benzoquinol methylase: ubiE.
